Organism: Secale cereale
Source: MapMan bin assignment (PLAZA 5.0)

Monomeric (11):
GWHGASIY023945 GWHGASIY026803 GWHGASIY028729 GWHGASIY018161 GWHGASIY023942 GWHGASIY001389 GWHGASIY028930 GWHGASIY003775 GWHGASIY024764 GWHGASIY008148 GWHGASIY005924

MapMan bin: Protein homeostasis > ubiquitin-proteasome system > ubiquitin-fold protein conjugation > ubiquitin conjugation (ubiquitylation) > ubiquitin-ligase E3 activities > HECT-type E3 ligase activities
Identifier: 19.2.2.1.4.1
Parent bin: Protein homeostasis > ubiquitin-proteasome system > ubiquitin-fold protein conjugation > ubiquitin conjugation (ubiquitylation) > ubiquitin-ligase E3 activities
Child terms with annotated genes: Protein homeostasis > ubiquitin-proteasome system > ubiquitin-fold protein conjugation > ubiquitin conjugation (ubiquitylation) > ubiquitin-ligase E3 activities > HECT-type E3 ligase activities > monomeric E3 ubiquitin ligase (HECT) (11)
